EMBL GEMs Acidovorax temperans KY4: Nucleotide Salvage Pathway
Organism: Acidovorax temperans KY4
103 reactions and 66 genes.
The model file names no subsystems; reactions are grouped by the subsystem or pathway that their identifiers have in BiGG, VMH, KEGG or MetaCyc, so a group may be only a fragment of its pathway.

1. 2',3'-cyclic-nucleotide phosphodiesterase (UMP) (periplasm) (23PDE2pp), EC 3.1.4.16
   2',3'-Cyclic UMP + H2O -> 3'-UMP + H+  (periplasm)
   Genes: WP_044401945.1

2. 3'-nucleotidase (UMP) (periplasm) (3NTD2pp), EC 3.1.3.6
   3'-UMP + H2O -> Phosphate + Uridine  (periplasm)
   Genes: WP_044401945.1

3. 2',3'-cyclic-nucleotide phosphodiesterase (CMP) (periplasm) (23PDE4pp), EC 3.1.4.16
   2',3'-Cyclic CMP + H2O -> 3'-cmp + H+  (periplasm)
   Genes: WP_044401945.1

4. 3'-nucleotidase (CMP) (periplasm) (3NTD4pp), EC 3.1.3.6
   3'-cmp + H2O -> Cytidine + Phosphate  (periplasm)
   Genes: WP_044401945.1

5. 2',3'-cyclic-nucleotide phosphodiesterase (AMP) (periplasm) (23PDE7pp), EC 3.1.4.16
   2',3'-Cyclic AMP + H2O -> 3'-AMP + H+  (periplasm)
   Genes: WP_044401945.1

6. 3'-nucleotidase (AMP) (periplasm) (3NTD7pp), EC 3.1.3.6
   3'-AMP + H2O -> Adenosine + Phosphate  (periplasm)
   Genes: WP_044401945.1

7. 2',3'-cyclic-nucleotide phosphodiesterase (GMP) (periplasm) (23PDE9pp), EC 3.1.4.16
   2',3'-Cyclic GMP + H2O -> 3'-GMP + H+  (periplasm)
   Genes: WP_044401945.1

8. 3'-nucleotidase (GMP) (periplasm) (3NTD9pp), EC 3.1.3.6
   3'-GMP + H2O -> Guanosine + Phosphate  (periplasm)
   Genes: WP_044401945.1

9. Adenylate kinase (ADK1), EC 2.7.4.3
   AMP + ATP <-> 2 ADP  (cytosol)
   Genes: WP_044394792.1

10. Adentylate kinase (GTP) (ADK3), EC 2.7.4.4
   AMP + GTP <-> ADP + GDP  (cytosol)
   Genes: WP_044394792.1

11. Adenylate cyclase (ADNCYC), EC 4.6.1.1
   ATP -> CAMP + Diphosphate  (cytosol)
   Genes: WP_044395062.1

12. 3',5'-cyclic-nucleotide phosphodiesterase (PDE1), EC 3.1.4.53
   CAMP + H2O -> AMP + H+  (cytosol)
   Genes: WP_044395059.1 or WP_084601271.1 or WP_084601273.1

13. AMP nucleosidase (AMPN), EC 3.2.2.4
   AMP + H2O -> Adenine + Alpha-D-Ribose 5-phosphate  (cytosol)
   Genes: WP_044395593.1

14. Adenine phosphoribosyltransferase (ADPT), EC 2.4.2.8
   Adenine + 5-Phospho-alpha-D-ribose 1-diphosphate -> AMP + Diphosphate  (cytosol)
   Genes: WP_044396169.1

15. Ap4A synthetase (AP4AS), EC 2.7.7
   2 ATP + H+ -> P1,P4-Bis(5'-adenosyl) tetraphosphate + Diphosphate  (cytosol)
   Genes: WP_044397905.1

16. Ap4A hydrolase (AP4AH), EC 3.6.1.41
   P1,P4-Bis(5'-adenosyl) tetraphosphate + H2O -> 2 ADP + 2 H+  (cytosol)
   Genes: WP_044396921.1

17. ATP amine hydrolysis (spontaneous) (ATPHs), EC 3.5.4.18
   ATP + H+ + H2O -> ITP + Ammonium  (cytosol)
   Genes: none (spontaneous)

18. Adentylate kinase (ITP) (ADK4)
   AMP + ITP <-> ADP + IDP  (cytosol)
   Genes: WP_044394792.1

19. Nucleoside-triphosphatase (ITP) (NTP10), EC 3.6.1.5
   H2O + ITP -> H+ + IDP + Phosphate  (cytosol)
   Genes: rsgA

20. Nucleoside triphosphate pyrophosphorylase (itp) (NTPP9), EC 3.6.1.8
   H2O + ITP -> H+ + IMP + Diphosphate  (cytosol)
   Genes: WP_044401888.1

21. 5'-nucleotidase (IMP) (NTD11), EC 3.1.3.5
   H2O + IMP -> Inosine + Phosphate  (cytosol)
   Genes: WP_044399952.1

22. Purine-nucleoside phosphorylase (Inosine) (PUNP5), EC 2.4.2.15
   Inosine + Phosphate <-> Hypoxanthine + Alpha-D-Ribose 1-phosphate  (cytosol)

23. Hypoxanthine dehydrogenase (HXAND), EC 1.17.1.4
   H2O + Hypoxanthine + NAD+ -> H+ + NADH + Xanthine  (cytosol)
   Genes: WP_044398264.1 or WP_044400530.1 or (WP_044398889.1 and WP_044398891.1)

24. Purine-nucleoside phosphorylase (Xanthosine) (PUNP7), EC 2.4.2.1
   Phosphate + Xanthosine <-> Alpha-D-Ribose 1-phosphate + Xanthine  (cytosol)

25. Purine-nucleoside phosphorylase (Guanosine) (PUNP3), EC 2.4.2.15
   Guanosine + Phosphate <-> Guanine + Alpha-D-Ribose 1-phosphate  (cytosol)

26. Guanine deaminase (GUAD), EC 3.5.4.3
   Guanine + H+ + H2O -> Ammonium + Xanthine  (cytosol)
   Genes: WP_044396908.1 or WP_044398999.1

27. Xanthine dehydrogenase (XAND), EC 1.17.1.4
   H2O + NAD+ + Xanthine -> H+ + NADH + Urate  (cytosol)
   Genes: WP_044398264.1 or WP_044400530.1 or WP_084601248.1 or (WP_044398889.1 and WP_044398891.1)

28. Xanthine phosphoribosyltransferase (XPPT), EC 2.4.2.8
   5-Phospho-alpha-D-ribose 1-diphosphate + Xanthine -> Diphosphate + Xanthosine 5'-phosphate  (cytosol)
   Genes: WP_044400010.1

29. 5'-nucleotidase (XMP) (NTD10), EC 3.1.3.5
   H2O + Xanthosine 5'-phosphate -> Phosphate + Xanthosine  (cytosol)
   Genes: WP_044399952.1 or WP_044401945.1

30. Guanine phosphoribosyltransferase (GUAPRT), EC 2.4.2.8
   Guanine + 5-Phospho-alpha-D-ribose 1-diphosphate -> GMP + Diphosphate  (cytosol)
   Genes: WP_044400010.1

31. Guanylate kinase (GMP:ATP) (GK1), EC 2.7.4.8
   ATP + GMP <-> ADP + GDP  (cytosol)
   Genes: WP_044401880.1

32. 5'-nucleotidase (GMP) (NTD9), EC 3.1.3.5
   GMP + H2O -> Guanosine + Phosphate  (cytosol)
   Genes: WP_044399952.1 or WP_044401945.1

33. Purine-nucleoside phosphorylase (Deoxyguanosine) (PUNP4), EC 2.4.2.4
   Deoxyguanosine + Phosphate <-> 2-Deoxy-D-ribose 1-phosphate + Guanine  (cytosol)

34. Deoxyuridine phosphorylase (DURIPP), EC 2.4.2.4
   Deoxyuridine + Phosphate <-> 2-Deoxy-D-ribose 1-phosphate + Uracil  (cytosol)
   Genes: WP_084601464.1

35. Purine-nucleoside phosphorylase (Deoxyinosine) (PUNP6), EC 2.4.2.4
   Deoxyinosine + Phosphate <-> 2-Deoxy-D-ribose 1-phosphate + Hypoxanthine  (cytosol)

36. Thymidine phosphorylase (TMDPP), EC 2.4.2.4
   Phosphate + Thymidine <-> 2-Deoxy-D-ribose 1-phosphate + Thymine  (cytosol)
   Genes: WP_084601464.1

37. Hypoxanthine phosphoribosyltransferase (Hypoxanthine) (HXPRT), EC 2.4.2.8
   Hypoxanthine + 5-Phospho-alpha-D-ribose 1-diphosphate -> IMP + Diphosphate  (cytosol)
   Genes: WP_044400010.1

38. Dihydrouracil dehydrogenase (NAD) (DURADx), EC 1.3.1.1
   5,6-dihydrouracil + NAD+ <-> H+ + NADH + Uracil  (cytosol)

39. Uracil phosphoribosyltransferase (UPPRT), EC 2.4.2.9
   5-Phospho-alpha-D-ribose 1-diphosphate + Uracil -> Diphosphate + UMP  (cytosol)
   Genes: WP_044394847.1 or WP_044398808.1

40. 5'-nucleotidase (UMP) (NTD2), EC 3.1.3.5
   H2O + UMP -> Phosphate + Uridine  (cytosol)
   Genes: WP_044399952.1 or WP_044401945.1 or WP_044402490.1

41. UMP kinase (UMPK), EC 2.7.4.4
   ATP + UMP <-> ADP + UDP  (cytosol)
   Genes: pyrH

42. Cytosine deaminase (CSND), EC 3.5.4.1
   Cytosine + H+ + H2O -> Ammonium + Uracil  (cytosol)
   Genes: WP_044394851.1 or WP_044398957.1 or WP_084601383.1

43. Diguanylate cyclase (DGUNC)
   2 GTP -> 2 Diphosphate + Cyclic diguanosine monophosphate  (cytosol)
   Genes: WP_044395109.1 or WP_044395202.1 or WP_044395988.1 or WP_044396114.1 or WP_044396145.1 or WP_044396167.1 or WP_044396910.1 or WP_044397680.1 or WP_044397682.1 or WP_044398623.1 or WP_044399689.1 or WP_044399691.1 or WP_044402051.1 or WP_052520944.1 or WP_084601277.1 or WP_084601320.1

44. GTP diphosphohydrolase (GTPH1), EC 3.6.1.5
   GTP + 2 H2O -> GMP + 2 H+ + 2 Phosphate  (cytosol)
   Genes: WP_044399005.1

45. GTP amine hydrolysis (spontaneous) (GTPHs)
   GTP + H+ + H2O -> Ammonium + XTP  (cytosol)
   Genes: none (spontaneous)

46. Nucleoside triphosphate pyrophosphorylase (xtp) (NTPP11), EC 3.6.1.66
   H2O + XTP -> H+ + Diphosphate + Xanthosine 5'-phosphate  (cytosol)
   Genes: WP_044401888.1

47. Guanylate cyclase (GUACYC), EC 4.6.1.2
   GTP -> 3',5'-Cyclic GMP + Diphosphate  (cytosol)
   Genes: WP_044395062.1

48. 3',5'-cyclic-nucleotide phosphodiesterase (PDE4), EC 3.1.4.35
   3',5'-Cyclic GMP + H2O -> GMP + H+  (cytosol)
   Genes: WP_084601273.1

49. Linear diguanylate phosphodiesterase (LDGUNPD)
   H2O + 5-Phosphoguanylyl(3->5)guanosine -> 2 GMP + H+  (cytosol)

50. Nucleoside-diphosphate kinase (ATP:GDP) (NDPK1), EC 2.7.4.6
   ATP + GDP <-> ADP + GTP  (cytosol)
   Genes: WP_044394792.1 or ndk

51. Nucleoside-diphosphate kinase (ATP:UDP) (NDPK2), EC 2.7.4.6
   ATP + UDP <-> ADP + UTP  (cytosol)
   Genes: WP_044394792.1 or ndk

52. Ribonucleoside triphosphate reductase  UTP (RNTR4), EC 1.17.4.2
   Reduced thioredoxin + UTP -> DUTP + H2O + Oxidized thioredoxin  (cytosol)
   Genes: WP_044397111.1

53. DUTP diphosphatase (DUTPDP), EC 3.6.1.23
   DUTP + H2O -> DUMP + H+ + Diphosphate  (cytosol)
   Genes: WP_044401462.1

54. 5'-nucleotidase (dUMP) (NTD1), EC 3.1.3.89
   DUMP + H2O -> Deoxyuridine + Phosphate  (cytosol)
   Genes: WP_044399952.1 or WP_044401945.1 or WP_044402490.1

55. Thymidylate synthase (TMDS), EC 2.1.1.45
   DUMP + 5,10-Methylenetetrahydrofolate -> 7,8-Dihydrofolate + DTMP  (cytosol)
   Genes: WP_044397192.1 or WP_044402782.1

56. DTMP kinase (DTMPK), EC 2.7.4.9
   ATP + DTMP <-> ADP + DTDP  (cytosol)
   Genes: WP_044394618.1

57. Nucleoside-diphosphate kinase (ATP:dTDP) (NDPK4), EC 2.7.4.6
   ATP + DTDP <-> ADP + DTTP  (cytosol)
   Genes: WP_044394792.1 or ndk

58. 5'-nucleotidase (dTMP) (NTD5), EC 3.1.3.89
   DTMP + H2O -> Phosphate + Thymidine  (cytosol)
   Genes: WP_044399952.1 or WP_044401945.1 or WP_044402490.1

59. Thymidine kinase (ATP:thymidine) (TMDK1), EC 2.7.1.21
   ATP + Thymidine -> ADP + DTMP + H+  (cytosol)

60. Uridylate kinase (dUMP) (URIDK2r), EC 2.7.4.9
   ATP + DUMP <-> ADP + DUDP  (cytosol)
   Genes: WP_044394618.1 or pyrH

61. Nucleoside-diphosphate kinase (ATP:dUDP) (NDPK6), EC 2.7.4.6
   ATP + DUDP <-> ADP + DUTP  (cytosol)
   Genes: WP_044394792.1 or ndk

62. Nicotinate-nucleotide adenylyltransferase (NNATr), EC 2.7.7.18
   ATP + H+ + Nicotinate D-ribonucleotide <-> Deamino-NAD+ + Diphosphate  (cytosol)
   Genes: WP_044400320.1

63. 5'-nucleotidase (XMP) (NTD10pp), EC 3.1.3.5
   H2O + Xanthosine 5'-phosphate -> Phosphate + Xanthosine  (periplasm)
   Genes: WP_044402749.1

64. 5'-nucleotidase (IMP) (NTD11pp), EC 3.1.3.5
   H2O + IMP -> Inosine + Phosphate  (periplasm)
   Genes: WP_044402749.1

65. 5'-nucleotidase (UMP) (NTD2pp), EC 3.1.3.5
   H2O + UMP -> Phosphate + Uridine  (periplasm)
   Genes: WP_044402749.1

66. 5'-nucleotidase (dCMP) (NTD3), EC 3.1.3.89
   DCMP + H2O -> Deoxycytidine + Phosphate  (cytosol)
   Genes: WP_044399952.1 or WP_044401945.1

67. 5'-nucleotidase (dCMP) (NTD3pp), EC 3.1.3.89
   DCMP + H2O -> Deoxycytidine + Phosphate  (periplasm)
   Genes: WP_044402749.1

68. 5'-nucleotidase (CMP) (NTD4), EC 3.1.3.91
   CMP + H2O -> Cytidine + Phosphate  (cytosol)
   Genes: WP_044399952.1 or WP_044401945.1

69. 5'-nucleotidase (CMP) (NTD4pp), EC 3.1.3.91
   CMP + H2O -> Cytidine + Phosphate  (periplasm)
   Genes: WP_044402749.1

70. 5'-nucleotidase (dTMP) (NTD5pp), EC 3.1.3.89
   DTMP + H2O -> Phosphate + Thymidine  (periplasm)
   Genes: WP_044402749.1

71. 5'-nucleotidase (dAMP) (NTD6pp), EC 3.1.3.89
   DAMP + H2O -> Deoxyadenosine + Phosphate  (periplasm)
   Genes: WP_044402749.1

72. 5'-nucleotidase (AMP) (NTD7), EC 3.1.3.5
   AMP + H2O -> Adenosine + Phosphate  (cytosol)
   Genes: WP_044399952.1 or WP_044401945.1

73. Adenosine deaminase (ADA), EC 3.5.4.4
   Adenosine + H+ + H2O -> Inosine + Ammonium  (cytosol)
   Genes: WP_044396903.1

74. Adenosine kinase (ADNK1), EC 2.7.1.74
   Adenosine + ATP -> ADP + AMP + H+  (cytosol)
   Genes: WP_044394792.1 or WP_044401545.1

75. 5'-nucleotidase (AMP) (NTD7pp), EC 3.1.3.5
   AMP + H2O -> Adenosine + Phosphate  (periplasm)
   Genes: WP_044402749.1

76. 5'-nucleotidase (dGMP) (NTD8pp), EC 3.1.3.89
   DGMP + H2O -> Deoxyguanosine + Phosphate  (periplasm)
   Genes: WP_044402749.1

77. 5'-nucleotidase (GMP) (NTD9pp), EC 3.1.3.5
   GMP + H2O -> Guanosine + Phosphate  (periplasm)
   Genes: WP_044402749.1

78. Nucleoside-triphosphatase (GTP) (NTP3), EC 3.6.5.6
   GTP + H2O -> GDP + H+ + Phosphate  (cytosol)
   Genes: rsgA

79. Nucleoside triphosphate pyrophosphorylase (gtp) (NTPP2), EC 3.6.1.8
   GTP + H2O -> GMP + H+ + Diphosphate  (cytosol)
   Genes: WP_044400404.1

80. Ribonucleoside-diphosphate reductase (ADP) (RNDR1), EC 1.17.4.1
   ADP + Reduced thioredoxin -> DADP + H2O + Oxidized thioredoxin  (cytosol)
   Genes: WP_044395473.1 or WP_044396827.1 or (WP_044401314.1 and WP_044401317.1)

81. Deoxyadenylate kinase (DADK), EC 2.7.4.3
   ATP + DAMP <-> ADP + DADP  (cytosol)
   Genes: WP_044394792.1 or WP_044395669.1

82. Nucleoside-diphosphate kinase (ATP:dADP) (NDPK8), EC 2.7.4.6
   ATP + DADP <-> ADP + DATP  (cytosol)
   Genes: WP_044394792.1 or ndk

83. DATP amine hydrolysis (spontaneous) (DATPHs)
   DATP + H+ + H2O -> DITP + Ammonium  (cytosol)
   Genes: none (spontaneous)

84. Nucleoside triphosphate pyrophosphorylase (ditp) (NTPP10), EC 3.6.1.66
   DITP + H2O -> DIMP + H+ + Diphosphate  (cytosol)
   Genes: WP_044401888.1

85. 5'-nucleotidase (dIMP) (NTD12)
   DIMP + H2O -> Deoxyinosine + Phosphate  (cytosol)
   Genes: WP_044399952.1

86. Nucleoside triphosphate pyrophosphorylase (datp) (NTPP5), EC 3.6.1.19
   DATP + H2O -> DAMP + H+ + Diphosphate  (cytosol)
   Genes: WP_044399344.1

87. 5'-nucleotidase (dAMP) (NTD6), EC 3.1.3.89
   DAMP + H2O -> Deoxyadenosine + Phosphate  (cytosol)
   Genes: WP_044399952.1 or WP_044401945.1

88. Deoxyadenosine deaminase (DADA), EC 3.5.4.4
   Deoxyadenosine + H+ + H2O -> Deoxyinosine + Ammonium  (cytosol)
   Genes: WP_044396903.1

89. Ribonucleoside-diphosphate reductase (GDP) (RNDR2), EC 1.17.4.1
   GDP + Reduced thioredoxin -> DGDP + H2O + Oxidized thioredoxin  (cytosol)
   Genes: WP_044395473.1 or WP_044396827.1 or (WP_044401314.1 and WP_044401317.1)

90. Deoxyguanylate kinase (dGMP:ATP) (DGK1), EC 2.7.4.8
   ATP + DGMP <-> ADP + DGDP  (cytosol)
   Genes: WP_044401880.1

91. Nucleoside-diphosphate kinase (ATP:dGDP) (NDPK5), EC 2.7.4.6
   ATP + DGDP <-> ADP + DGTP  (cytosol)
   Genes: WP_044394792.1 or ndk

92. Nucleoside triphosphate pyrophosphorylase (dgtp) (NTPP1), EC 3.6.1.19
   DGTP + H2O -> DGMP + H+ + Diphosphate  (cytosol)
   Genes: WP_044400404.1

93. 5'-nucleotidase (dGMP) (NTD8), EC 3.1.3.89
   DGMP + H2O -> Deoxyguanosine + Phosphate  (cytosol)
   Genes: WP_044399952.1 or WP_044401945.1

94. Nucleoside triphosphate tripolyhydrolase (NTPTP1), EC 3.1.5.1
   DGTP + H2O -> Deoxyguanosine + Inorganic triphosphate  (cytosol)
   Genes: WP_044397024.1

95. Ribonucleoside-diphosphate reductase (UDP) (RNDR4), EC 1.17.4.1
   Reduced thioredoxin + UDP -> DUDP + H2O + Oxidized thioredoxin  (cytosol)
   Genes: WP_044395473.1 or WP_044396827.1 or (WP_044401314.1 and WP_044401317.1)

96. Ribonucleoside triphosphate reductase  ATP (RNTR1), EC 1.17.4.2
   ATP + Reduced thioredoxin -> DATP + H2O + Oxidized thioredoxin  (cytosol)
   Genes: WP_044397111.1

97. Ribonucleoside triphosphate reductase  GTP (RNTR2), EC 1.17.4.2
   GTP + Reduced thioredoxin -> DGTP + H2O + Oxidized thioredoxin  (cytosol)
   Genes: WP_044397111.1

98. DCTP deaminase (DCTPD), EC 3.5.4.13
   DCTP + H+ + H2O -> DUTP + Ammonium  (cytosol)
   Genes: dcd

99. Nucleoside-diphosphate kinase (ATP:CDP) (NDPK3), EC 2.7.4.6
   ATP + CDP <-> ADP + CTP  (cytosol)
   Genes: WP_044394792.1 or ndk

100. Nucleoside-triphosphatase (CTP) (NTP5), EC 3.6.1.5
   CTP + H2O -> CDP + H+ + Phosphate  (cytosol)
   Genes: rsgA

101. Ribonucleoside-diphosphate reductase (CDP) (RNDR3), EC 1.17.4.1
   CDP + Reduced thioredoxin -> DCDP + H2O + Oxidized thioredoxin  (cytosol)
   Genes: WP_044395473.1 or WP_044396827.1 or (WP_044401314.1 and WP_044401317.1)

102. Nucleoside-diphosphate kinase (ATP:dCDP) (NDPK7), EC 2.7.4.6
   ATP + DCDP <-> ADP + DCTP  (cytosol)
   Genes: WP_044394792.1 or ndk

103. Ribonucleoside triphosphate reductase  CTP (RNTR3), EC 1.17.4.2
   CTP + Reduced thioredoxin -> DCTP + H2O + Oxidized thioredoxin  (cytosol)
   Genes: WP_044397111.1